MapMan bin: RNA biosynthesis > transcriptional regulation > MYB  transcription factor superfamily > transcription factor (MYB-related)
Species: Carica papaya
Database: MapMan bin assignment (PLAZA 5.0)
Identifier: 15.5.2.2
Parent bin: RNA biosynthesis > transcriptional regulation > MYB  transcription factor superfamily

Genes assigned to this bin (28):
Cpa.g.c29502, Cpa.g.sc112.58, Cpa.g.sc1130.1, Cpa.g.sc13.246, Cpa.g.sc13.247, Cpa.g.sc13.248, Cpa.g.sc138.12, Cpa.g.sc138.4, Cpa.g.sc138.5, Cpa.g.sc138.8, Cpa.g.sc19.216, Cpa.g.sc19.217, Cpa.g.sc2092.1, Cpa.g.sc21.26, Cpa.g.sc3.55, Cpa.g.sc31.38, Cpa.g.sc31.76, Cpa.g.sc35.12, Cpa.g.sc41.89, Cpa.g.sc5.314, Cpa.g.sc516.1, Cpa.g.sc56.26, Cpa.g.sc57.4, Cpa.g.sc6.124, Cpa.g.sc6.354,
Cpa.g.sc62.157, Cpa.g.sc72.56, Cpa.g.sc89.70
